Organism: Hymenochirus curtipes. Proteins placed by automatic annotation (unreviewed entries).

Other members. Genes: G5DYA4, G5DYX8

Pathway: oxidative phosphorylation (energy metabolism) in Hymenochirus curtipes.
